A KEGG organism pathway
Organism: Lentisphaerota bacterium zth2 (Prokaryotes > Bacteria > Lentisphaerota > unclassified Lentisphaerota)
Derived from the reference map by orthology, which does not show that the pathway is active here.
Only part of this genome's gene assignments is listed here.

Genes
uvrA (JYG24_00125): excinuclease ABC subunit A [K03701]
uvrB (JYG24_04535): excinuclease ABC subunit B [K03702]
mfd (JYG24_06475): transcription-repair coupling factor (superfamily II helicase) [K03723; EC 5.6.2.4]

Name of this pathway: Nucleotide excision repair - Lentisphaerota bacterium zth2
KEGG pathway lbv03420
Class: Genetic Information Processing > Replication and repair
